Glycerol degradation via glycerol kinase pathway in Osmerus mordax

Class: Polyol metabolism. Proteins placed by automatic annotation (unreviewed entries).

Other members. Genes: E7CZE9
